Staphylococcus capitis subsp. urealyticus Sc1365665

Carbohydrate-active enzymes of this genome, by CAZy family (locus or protein name [GenBank protein]).
Taxonomy ID: 74703
Lineage: cellular organisms; Bacteria; Bacillati; Bacillota; Bacilli; Caryophanales; Staphylococcaceae; Staphylococcus; Staphylococcus capitis
Glycoside Hydrolases (GH) in 13 proteins; GlycosylTransferases (GT) in 23 proteins; Carbohydrate Esterases (CE) in 2 proteins; Carbohydrate-Binding Modules (CBM) in 4 proteins

GH1
  V6C79_03680 (LacG) [XCW57347.1]
GH13
  V6C79_06575 [XCW55549.1]
GH25
  V6C79_12260 [XCW56605.1]
GH32
  V6C79_04445 [XCW57482.1]
GH73
  V6C79_09110 [XCW56030.1]
  V6C79_05330 [XCW57614.1]
  V6C79_03185 [XCW57252.1]
  V6C79_09280 [XCW57822.1]
  V6C79_01255 [XCW56885.1]
GH170
  V6C79_03140 [XCW57243.1]
GHnc
  V6C79_02575 (fragment) [XCW57139.1]
  V6C79_08335 [XCW55879.1]
  V6C79_04175 (fragment) [XCW57434.1]
GT2
  V6C79_02845 [XCW57188.1]
  V6C79_01025 (IcaA) [XCW56841.1]
  V6C79_10625 [XCW56313.1]
  V6C79_01935 [XCW57014.1]
  V6C79_10930 [XCW56371.1]
  V6C79_02345 [XCW57094.1]
GT4
  V6C79_01130 (GtfA) [XCW56860.1]
  V6C79_11335 [XCW56449.1]
  V6C79_11950 [XCW56545.1]
  V6C79_00525 (GtfA) [XCW56747.1]
  V6C79_02865 [XCW57192.1]
  V6C79_06780 (BshA) [XCW55590.1]
GT8
  V6C79_00530 (GtfB) [XCW56748.1]
  V6C79_01135 (GtfB) [XCW56861.1]
GT26
  V6C79_10960 (TarA) [XCW56376.1]
GT28
  V6C79_06950 [XCW55623.1]
  V6C79_09625 [XCW56124.1]
GT51
  V6C79_06820 [XCW55598.1]
  V6C79_05525 [XCW57652.1]
  V6C79_04820 (SgtB) [XCW57555.1]
GT119
  V6C79_08795 [XCW55968.1]
  V6C79_04230 [XCW57445.1]
GTnc
  V6C79_01960 [XCW57019.1]
CE4
  V6C79_01015 (IcaB) [XCW56839.1]
CE9
  V6C79_10640 (NagA) [XCW56316.1]
CBM50
  V6C79_06680 (EbpS) [XCW55570.1]
  V6C79_10380 [XCW56267.1]
CBM50+CBM50
  V6C79_10820 [XCW56349.1]
CBM50+CBM50+CBM50
  V6C79_11955 [XCW56546.1]